# Glycine, serine and threonine metabolism - Drosophila melanogaster (fruit fly)
KEGG pathway dme00260
Organism: Drosophila melanogaster (fruit fly) (Eukaryotes > Animals > Insects > Diptera)
The steps and any description are KEGG's general ones. This genome's genes are matched to them by orthology.
Class: Metabolism > Amino acid metabolism

Serine is derived from 3-phospho-D-glycerate, an intermediate of glycolysis, and glycine is derived from serine. Threonine is an essential amino acid, which animals cannot synthesize. In bacteria and plants, threonine is derived from aspartate.

Serine biosynthesis, glycerate-3P => serine (module M00020, complete in this genome)
1. 3-Phospho-D-glycerate <=> 3-Phosphonooxypyruvate. 3-Phospho-D-glycerate + NAD+ <=> 3-Phosphonooxypyruvate + NADH + H+ (R01513, EC 1.1.1.95). Catalysed by D-3-phosphoglycerate dehydrogenase / 2-oxoglutarate reductase: CG6287 (Dmel_CG6287).
2. 3-Phosphonooxypyruvate <=> O-Phospho-L-serine. O-Phospho-L-serine + 2-Oxoglutarate <=> 3-Phosphonooxypyruvate + L-Glutamate (R04173, EC 2.6.1.52). Catalysed by phosphoserine aminotransferase: CG11899 (Dmel_CG11899).
3. O-Phospho-L-serine => L-Serine. O-Phospho-L-serine + H2O <=> L-Serine + Orthophosphate (R00582, EC 3.1.3.3). Catalysed by phosphoserine phosphatase: aay (Dmel_CG3705).

Glycine cleavage system (module M00621, complete in this genome)
1. Glycine + Lipoylprotein <=> [Protein]-S8-aminomethyldihydrolipoyllysine + CO2 (R03425, EC 1.4.4.2). Catalysed by glycine cleavage system P protein (glycine dehydrogenase): CG3999 (Dmel_CG3999).
2. [Protein]-S8-aminomethyldihydrolipoyllysine + Tetrahydrofolate <=> Dihydrolipoylprotein + 5,10-Methylenetetrahydrofolate + Ammonia (R04125, EC 2.1.2.10). Catalysed by glycine cleavage system T protein (aminomethyltransferase): CG6415 (Dmel_CG6415).
3. Dihydrolipoylprotein => Lipoylprotein. Dihydrolipoylprotein + NAD+ <=> Lipoylprotein + NADH + H+ (R03815, EC 1.8.1.4). Catalysed by dihydrolipoyl dehydrogenase: CG7430 (Dmel_CG7430).
4. From the substrate of step 2: Glycine + Tetrahydrofolate => Ammonia + 5,10-Methylenetetrahydrofolate. Glycine + Tetrahydrofolate + NAD+ <=> 5,10-Methylenetetrahydrofolate + Ammonia + CO2 + NADH + H+ (R01221, EC 1.4.1.27). Catalysed by glycine cleavage system P protein (glycine dehydrogenase): CG3999; dihydrolipoyl dehydrogenase: CG7430; glycine cleavage system T protein (aminomethyltransferase): CG6415; glycine cleavage system H protein: ppl (Dmel_CG7758).

Cysteine biosynthesis, homocysteine + serine => cysteine (module M00338, complete in this genome)
1. L-Serine + L-Homocysteine => L-Cystathionine. L-Serine + L-Homocysteine <=> L-Cystathionine + H2O (R01290, EC 4.2.1.22). Catalysed by cystathionine beta-synthase: Cbs (Dmel_CG1753).
2. L-Cystathionine <=> L-Cysteine. L-Cystathionine + H2O <=> L-Cysteine + Ammonia + 2-Oxobutanoate (R01001, EC 4.4.1.1). Catalysed by cystathionine gamma-lyase: Cth (Dmel_CG5345).

Further reactions
* Glycine <=> L-Serine. 5,10-Methylenetetrahydrofolate + Glycine + H2O <=> Tetrahydrofolate + L-Serine (R00945, EC 2.1.2.1). Catalysed by glycine hydroxymethyltransferase: Shmt (Dmel_CG3011).
* L-Serine => Pyruvate. L-Serine <=> Pyruvate + Ammonia (R00220, EC 4.3.1.19). Catalysed by threonine dehydratase: Srr (Dmel_CG8129).
* Sarcosine => Glycine. Sarcosine + Tetrahydrofolate + Electron-transferring flavoprotein <=> Glycine + 5,10-Methylenetetrahydrofolate + Reduced electron-transferring flavoprotein (R00611, EC 1.5.8.3). Catalysed by sarcosine dehydrogenase: Sardh (Dmel_CG6385).
* Betaine aldehyde => Betaine. Betaine aldehyde + NAD+ + H2O <=> Betaine + NADH + 2 H+ (R02565, EC 1.2.1.8). Catalysed by aldehyde dehydrogenase family 7 member A1: Aldh7A1 (Dmel_CG9629).
* Betaine aldehyde => Betaine. Betaine aldehyde + NADP+ + H2O <=> Betaine + NADPH + 2 H+ (R02566, EC 1.2.1.8). Catalysed by aldehyde dehydrogenase family 7 member A1: Aldh7A1.
* L-Threonine <=> Glycine. L-Threonine <=> Glycine + Acetaldehyde (R00751, EC 4.1.2.48). Catalysed by threonine aldolase: CG10184 (Dmel_CG10184).
* Glycine => Glyoxylate. Glycine + H2O + Oxygen <=> Glyoxylate + Ammonia + Hydrogen peroxide (R00366, EC 1.4.3.3). Catalysed by D-amino-acid oxidase: Daao2 (Dmel_CG11236).
* Glycine <=> Sarcosine. S-Adenosyl-L-methionine + Glycine <=> S-Adenosyl-L-homocysteine + Sarcosine (R00367, EC 2.1.1.20). Catalysed by glycine N-methyltransferase: Gnmt (Dmel_CG6188).
* Glycine <=> L-2-Amino-3-oxobutanoic acid. Acetyl-CoA + Glycine <=> CoA + L-2-Amino-3-oxobutanoic acid (R00371, EC 2.3.1.29). Catalysed by glycine C-acetyltransferase: Gcat (Dmel_CG10361).
* Aminoacetone => Methylglyoxal. Aminoacetone + H2O + Oxygen <=> Methylglyoxal + Ammonia + Hydrogen peroxide (R02529, EC 1.4.3.4). Catalysed by monoamine oxidase: shps (Dmel_CG13611).
* Glycine <=> Glyoxylate. Glycine + 2-Oxoglutarate <=> Glyoxylate + L-Glutamate (R00372, EC 2.6.1.44). Catalysed by alanine-glyoxylate transaminase / (R)-3-amino-2-methylpropionate-pyruvate transaminase: CG11241 (Dmel_CG11241); alanine-glyoxylate transaminase / serine-glyoxylate transaminase / serine-pyruvate transaminase: Agxt (Dmel_CG3926).
* Glycine => 5-Aminolevulinate. Succinyl-CoA + Glycine <=> 5-Aminolevulinate + CoA + CO2 (R00830, EC 2.3.1.37). Catalysed by 5-aminolevulinate synthase: Alas (Dmel_CG3017).
* Glycine <=> L-Allothreonine. L-Allothreonine <=> Glycine + Acetaldehyde (R06171, EC 4.1.2.48). Catalysed by threonine aldolase: CG10184.
* L-Threonine => 2-Oxobutanoate. L-Threonine <=> 2-Oxobutanoate + Ammonia (R00996, EC 4.3.1.19). Catalysed by threonine dehydratase: Srr.
* L-Threonine => L-2-Amino-3-oxobutanoic acid. L-Threonine + NAD+ <=> L-2-Amino-3-oxobutanoic acid + NADH + H+ (R01465, EC 1.1.1.103). Catalysed by threonine 3-dehydrogenase: Tdh (Dmel_CG5955).
* L-Serine <=> Hydroxypyruvate. L-Serine + Pyruvate <=> Hydroxypyruvate + L-Alanine (R00585, EC 2.6.1.51). Catalysed by alanine-glyoxylate transaminase / serine-glyoxylate transaminase / serine-pyruvate transaminase: Agxt.
* L-Serine <=> Glycine. L-Serine + Glyoxylate <=> Hydroxypyruvate + Glycine (R00588, EC 2.6.1.45). Catalysed by alanine-glyoxylate transaminase / serine-glyoxylate transaminase / serine-pyruvate transaminase: Agxt.
* L-Serine => L-Cysteine. L-Serine + Hydrogen sulfide <=> L-Cysteine + H2O (R00891, EC 4.2.1.22). Catalysed by cystathionine beta-synthase: Cbs.
* D-Glycerate <=> Hydroxypyruvate. D-Glycerate + NAD+ <=> Hydroxypyruvate + NADH + H+ (R01388, EC 1.1.1.81). Catalysed by glyoxylate/hydroxypyruvate reductase: CG1236 (Dmel_CG1236).
* D-Glycerate <=> Hydroxypyruvate. D-Glycerate + NADP+ <=> Hydroxypyruvate + NADPH + H+ (R01392, EC 1.1.1.79, 1.1.1.81). Catalysed by glyoxylate/hydroxypyruvate reductase: CG1236.
* D-Glycerate => 2-Phospho-D-glycerate. D-Glycerate + ATP <=> 2-Phospho-D-glycerate + ADP (R08572, EC 2.7.1.165). Catalysed by glycerate 2-kinase: CG9886 (Dmel_CG9886).
* 2-Phospho-D-glycerate <=> 3-Phospho-D-glycerate (R01518, EC 5.4.2.11). Catalysed by 2,3-bisphosphoglycerate-dependent phosphoglycerate mutase: Pglym78 (Dmel_CG1721), Pglym87 (Dmel_CG17645), CG7059 (Dmel_CG7059).

Compounds on the reference map, across all species
CO2; Ammonia; Pyruvate; Glycine; Glyoxylate; L-Aspartate; L-Serine; L-Tryptophan; L-Cysteine; Tetrahydrofolate; 2-Oxobutanoate; Choline; 5,10-Methylenetetrahydrofolate; Hydroxypyruvate; L-Threonine; 3-Phospho-D-glycerate; Sarcosine; D-Glycerate; L-Homoserine; Creatine; 5-Aminolevulinate; L-Aspartate 4-semialdehyde; Methylglyoxal; Betaine aldehyde; Guanidinoacetate; 2-Phospho-D-glycerate; Betaine; D-Serine; 1,3-Diaminopropane; O-Phospho-L-serine; N,N-Dimethylglycine; O-Phospho-L-homoserine; [Protein]-S8-aminomethyldihydrolipoyllysine; Aminoacetone; Lipoylprotein; L-Cystathionine; Phosphatidylserine; Dihydrolipoylprotein; 4-Phospho-L-aspartate; (R)-1-Aminopropan-2-ol; 3-Phosphonooxypyruvate; L-2,4-Diaminobutanoate; L-2-Amino-3-oxobutanoic acid; L-Allothreonine; Ectoine; N(gamma)-Acetyldiaminobutyrate; 5-Hydroxyectoine; N(alpha)-Acetyl-L-2,4-diaminobutyrate; (2S,3S)-2-Acetamido-3-hydroxy-4-aminobutyrate; 4-Amino-L-allothreonine

Modules complete in this genome
* Serine biosynthesis, glycerate-3P => serine (M00020)
* Cysteine biosynthesis, homocysteine + serine => cysteine (M00338)
* Glycine cleavage system (M00621)

Related pathways
* Glycolysis / Gluconeogenesis; Citrate cycle (TCA cycle); Purine metabolism; Alanine, aspartate and glutamate metabolism; Cysteine and methionine metabolism; Valine, leucine and isoleucine biosynthesis; Arginine and proline metabolism; D-Amino acid metabolism; Glycerophospholipid metabolism; Sphingolipid metabolism; Pyruvate metabolism; Glyoxylate and dicarboxylate metabolism; Propanoate metabolism; Porphyrin metabolism; Sulfur metabolism

References
* Nishizuka Y et al. [Cellular Functions and Metabolic Maps] (In Japanese) Tokyo Kagaku Dojin (1997)
* Kuhlmann AU and Bremer E. Osmotically regulated synthesis of the compatible solute ectoine in Bacillus pasteurii and related Bacillus spp. Appl Environ Microbiol 68:772-83 (2002) doi:10.1128/AEM.68.2.772-783.2002
* Canovas D et al. Role of Ngamma-acetyldiaminobutyrate as an enzyme stabilizer and an intermediate in the biosynthesis of hydroxyectoine. Appl Environ Microbiol 65:3774-9 (1999) doi:10.1128/AEM.65.9.3774-3779.1999
* Bursy J et al. Osmotically induced synthesis of the compatible solute hydroxyectoine is mediated by an evolutionarily conserved ectoine hydroxylase. J Biol Chem 282:31147-55 (2007) doi:10.1074/jbc.M704023200
* Garcia-Estepa R et al. The ectD gene, which is involved in the synthesis of the compatible solute hydroxyectoine, is essential for thermoprotection of the halophilic bacterium Chromohalobacter salexigens. J Bacteriol 188:3774-84 (2006) doi:10.1128/JB.00136-06
* Arevalo-Rodriguez M et al. FKBP12 controls aspartate pathway flux in Saccharomyces cerevisiae to prevent toxic intermediate accumulation. Eukaryot Cell 3:1287-96 (2004) doi:10.1128/EC.3.5.1287-1296.2004
* Rees WD and Hay SM. The biosynthesis of threonine by mammalian cells: expression of a complete bacterial biosynthetic pathway in an animal cell. Biochem J 309 ( Pt 3):999-1007 (1995) PMID:7639721
* Jacques SL et al. Characterization of yeast homoserine dehydrogenase, an antifungal target: the invariant histidine 309 is important for enzyme integrity. Biochim Biophys Acta 1544:28-41 (2001) doi:10.1016/S0167-4838(00)00203-X
* Chen X et al. Production of the neuromodulator H2S by cystathionine beta-synthase via the condensation of cysteine and homocysteine. J Biol Chem 279:52082-6 (2004) doi:10.1074/jbc.C400481200
